# Protein biosynthesis > ribosome biogenesis > rRNA biosynthesis > post-transcriptional rRNA modification > methylation > C/D small nucleolar ribonucleoprotein (snoRNP) rRNA methylation complex > auxiliary assembly component NUFIP

Organism: Arabidopsis thaliana
Source: MapMan bin assignment (MapMan store resource 532)

Genes assigned to this bin (1):
- NUFIP (GATA zinc finger protein)

Identifier: 17.1.1.2.1.5.5
Parent bin: Protein biosynthesis > ribosome biogenesis > rRNA biosynthesis > post-transcriptional rRNA modification > methylation > C/D small nucleolar ribonucleoprotein (snoRNP) rRNA methylation complex
